Organism: Elaeis guineensis
Source: MapMan bin assignment (PLAZA 5.0)

Genes assigned to this bin (2):
- p5.00_sc00002_p0091
- p5.00_sc00068_p0073

MapMan bin: RNA processing > organelle machinery > plastidial mRNA stabilisation > ribonucleoprotein (CP33b)
Identifier: 16.11.2.4
Parent bin: RNA processing > organelle machinery > plastidial mRNA stabilisation
